Tetrahydrofolylpolyglutamate biosynthesis in Chelonoidis abingdonii

Class: Cofactor biosynthesis. Proteins placed by automatic annotation (unreviewed entries).

Member: tetrahydrofolate synthase (EC 6.3.2.17). Genes: FPGS (A0A8C0G170)
  (6S)-5,6,7,8-tetrahydrofolyl-(gamma-L-Glu)(n) + L-glutamate + ATP = (6S)-5,6,7,8-tetrahydrofolyl-(gamma-L-Glu)(n+1) + ADP + phosphate + H(+) [RHEA:10580]
